Gut microbiome atlas model msp_0192: Ubiquinone and other terpenoid-quinone biosynthesis
Organism: unclassified Oscillospiraceae (metagenomic species pangenome msp_0192)
13 reactions.
The model file names no subsystems; reactions are grouped by the subsystem or pathway that their identifiers have in BiGG, VMH, KEGG or MetaCyc, so a group may be only a fragment of its pathway.

- 2-Oxoglutarate + L-Tyrosine <=> L-Glutamate + p-hydroxyphenylpyruvate in the cytosol. L-Tyrosine:2-oxoglutarate aminotransferase (EC 2.6.1.1, 2.6.1.1, 2.6.1.9, 2.6.1.5, 2.6.1.57, 2.6.1.9), no gene assigned.
- S-Adenosyl-L-methionine + 2-Octaprenyl-6-hydroxyphenol => S-Adenosyl-homocysteine + H+ + 2-Octaprenyl-6-methoxyphenol in the cytosol. 2-octaprenyl-6-hydroxyphenol methylase (EC 2.1.1.64), no gene assigned.
- S-Adenosyl-L-methionine + 2-Octaprenyl-3-methyl-5-hydroxy-6-methoxy-1,4-benzoquinone <=> S-Adenosyl-homocysteine + Ubiquinone-8 in the cytosol. 3-demethylubiquinone-9 3-o-methyltransferase (EC 2.1.1.64), no gene assigned.
- S-Adenosyl-L-methionine + 3-Polyprenylcatechol <=> S-Adenosyl-homocysteine + 2-Polyprenyl-6-methoxyphenol in the cytosol. S-adenosyl-L-methionine:3-polyprenylcatechol 1-O-methyltransferase (EC 2.1.1.-), no gene assigned.
- NADPH + O2 + 2-Octaprenyl-6-methoxyphenol => H2O + NADP + H+ + 2-Octaprenyl-6-methoxy-1,4-benzoquinone in the cytosol. rxn03396 (EC 1.14.13.-), no gene assigned.
- S-Adenosyl-L-methionine + 2-Octaprenyl-6-methoxy-1,4-benzoquinone => S-Adenosyl-homocysteine + H+ + 2-Octaprenyl-3-methyl-6-methoxy-1,4-benzoquinone in the cytosol. rxn03397 (EC 2.1.1.-), no gene assigned.
- S-Adenosyl-L-methionine + Demethylphylloquinone => S-Adenosyl-homocysteine + H+ + Vitamin K1 in the cytosol. rxn04674 (EC 2.1.1.-), no gene assigned.
- S-Adenosyl-L-methionine + gamma-Tocopherol => S-Adenosyl-homocysteine + H+ + Vitamin E in the cytosol. S-adenosyl-L-methionine:gamma-tocopherol 5-O-methyltransferase (EC 2.1.1.95), no gene assigned.
- H+ + Succinylbenzoyl-CoA => H2O + 1,4-Dihydroxy-2-naphthoyl-CoA in the cytosol. rxn05024 (EC 4.1.3.36), no gene assigned.
- H2O + 1,4-Dihydroxy-2-naphthoyl-CoA => CoA + H+ + 1-4-Dihydroxy-2-naphthoate in the cytosol. rxn05023 (EC 3.1.2.-), no gene assigned.
- S-Adenosyl-L-methionine + H+ + 2dmmq7 => S-Adenosyl-homocysteine + mql7 in the cytosol. s-adenosylmethione:2-demethylmenaquinol methyltransferase (EC 2.1.1.-), no gene assigned.
- S-Adenosyl-L-methionine + delta-Tocopherol => S-Adenosyl-homocysteine + H+ + beta-Tocopherol in the cytosol. rxn07335 (EC 2.1.1.95), no gene assigned.
- 2-Oxoglutarate + H+ + Isochorismate => CO2 + 2-Succinyl-5-enolpyruvyl-6-hydroxy-3-cyclohexene-1-carboxylate in the cytosol. 2-succinyl-5-enolpyruvyl-6-hydroxy-3-cyclohexene-1-carboxylate (EC 2.2.1.9), no gene assigned.